Organism: Candidatus Heimdallarchaeum endolithica, genome GCA_021513715.1 (Asgardarchaeota); 3 of 7 orthologous groups of one pathway present.

- Dcd, dCTP deaminase (COG0717; EC 3.5.4.13): K9W46_13270 (UJG43330.1, 162 aa)
  dCTP + H2O + H(+) = dUTP + NH4(+)
- ThyX, Thymidylate synthase, FAD-dependent (COG1351; EC 2.1.1.148): K9W46_11450 (UJG42978.1, 236 aa)
  dUMP + (6R)-5,10-methylene-5,6,7,8-tetrahydrofolate + NADPH + H(+) = dTMP + (6S)-5,6,7,8-tetrahydrofolate + NADP(+)
- Tmk, Thymidylate kinase (COG0125; EC 2.7.4.9): K9W46_07445 (UJG42240.1, 213 aa)
  dTMP + ATP = dTDP + ADP
Not found in this genome: NrdD (COG1328), Dut (COG0756), Dut2 (COG4508), ThyA (COG0207)

Pathway or system: Thymidylate biosynthesis.
